L-kynurenine degradation in Asarcornis scutulata

Class: Amino-acid degradation. Proteins placed by automatic annotation (unreviewed entries).

Sub-pathway: kynurenate from L-kynurenine
Step 1 of 2: kynurenine--oxoglutarate transaminase (EC 2.6.1.7); cysteine-S-conjugate beta-lyase (EC 4.4.1.13); kynurenine--glyoxylate transaminase (EC 2.6.1.63). Genes: Kyat3 (ASASCU_R01745, A0A7K7KN85)
  L-kynurenine + 2-oxoglutarate = kynurenate + L-glutamate + H2O [RHEA:65560]
  an S-substituted L-cysteine + H2O = a thiol + pyruvate + NH4(+) [RHEA:18121]
  L-kynurenine + glyoxylate = kynurenate + glycine + H2O [RHEA:65896]
  3-hydroxy-L-kynurenine + glyoxylate = xanthurenate + glycine + H2O [RHEA:65900]
